Tetrahydrofolate biosynthesis in Streptomyces shenzhenensis

Class: Cofactor biosynthesis. Proteins placed by automatic annotation (unreviewed entries).

Sub-pathway: 2-amino-4-hydroxy-6-hydroxymethyl-7,8-dihydropteridine diphosphate from 7,8-dihydroneopterin triphosphate
Step 3 of 4: dihydroneopterin aldolase (EC 4.1.2.25). Genes: folB (CTZ28_37135, A0A3M0IGJ0)
  7,8-dihydroneopterin = 6-hydroxymethyl-7,8-dihydropterin + glycolaldehyde [RHEA:10540]
Step 4 of 4: 2-amino-4-hydroxy-6-hydroxymethyldihydropteridine diphosphokinase (EC 2.7.6.3). Genes: folK (CTZ28_37140, A0A3M0HVJ6)
  6-hydroxymethyl-7,8-dihydropterin + ATP = (7,8-dihydropterin-6-yl)methyl diphosphate + AMP + H(+) [RHEA:11412]

Sub-pathway: 7,8-dihydrofolate from 2-amino-4-hydroxy-6-hydroxymethyl-7,8-dihydropteridine diphosphate and 4-aminobenzoate
Step 1 of 2: dihydropteroate synthase (EC 2.5.1.15). Genes: folP (CTZ28_37125, A0A3M0HWV9), folP (CTZ28_10625, A0A3M0IBF0)
  (7,8-dihydropterin-6-yl)methyl diphosphate + 4-aminobenzoate = 7,8-dihydropteroate + diphosphate [RHEA:19949]

Not placed at a step:
Other members. Genes: folP (CTZ28_00950, A0A3M0IFN1)
